Core tetrapyrrole biosynthesis in Amborella trichopoda

Organism: Amborella trichopoda. PlantSEED functional roles with their genes and reactions; genes were assigned by protein similarity to curated Arabidopsis enzymes.

Porphobilinogen synthase (EC 4.2.1.24)
  genes: evm_27.model.AmTr_v1.0_scaffold00006.214
  2 5-Aminolevulinate => 2 H2O + H+ + Porphobilinogen
Porphobilinogen deaminase (EC 2.5.1.61)
  genes: evm_27.model.AmTr_v1.0_scaffold00032.57
  H2O + 4 Porphobilinogen => 4 NH3 + Hydroxymethylbilane
Uroporphyrinogen-III synthase (EC 4.2.1.75)
  genes: evm_27.model.AmTr_v1.0_scaffold00123.1
  Hydroxymethylbilane <=> H2O + UroporphyrinogenIII
Glutamate-1-semialdehyde aminotransferase (EC 5.4.3.8)
  genes: evm_27.model.AmTr_v1.0_scaffold00016.180
  5-Aminolevulinate <=> L-Glutamate1-semialdehyde
Glutamyl-tRNA reductase (EC 1.2.1.70)
  genes: evm_27.model.AmTr_v1.0_scaffold00004.194
  NADP + L-Glutamate1-semialdehyde + GLT-tRNAs <=> NADPH + 2 H+ + Charged-GLT-tRNAs
Glutamyl-tRNA synthetase (EC 6.1.1.17)
  genes: evm_27.model.AmTr_v1.0_scaffold00071.123, evm_27.model.AmTr_v1.0_scaffold00045.166
  ATP + L-Glutamate + GLT-tRNAs <=> PPi + AMP + H+ + Charged-GLT-tRNAs

Class: Cofactors

MetaCyc pathways covered: tetrapyrrole biosynthesis I (from glutamate)